MapMan bin: Redox homeostasis > thiol-based redox regulation > thioredoxin activities > nucleoredoxin
Species: Aegilops tauschii
Database: MapMan bin assignment (PLAZA 5.0)
Identifier: 10.4.3.8
Parent bin: Redox homeostasis > thiol-based redox regulation > thioredoxin activities

Genes assigned to this bin (2):
- AET2Gv21031200
- AET3Gv20744000
